Oxidative phosphorylation in Beta vulgaris subsp. vulgaris

Class: Energy metabolism. Proteins placed by automatic annotation (unreviewed entries).

Member: cytochrome-c oxidase (EC 7.1.1.9). Genes: cox1 (Q7HJM3)
  4 Fe(II)-[cytochrome c] + O2 + 8 H(+)(in) = 4 Fe(III)-[cytochrome c] + 2 H2O + 4 H(+)(out) [RHEA:11436]
Other members. Genes: cox1 (Q0QG30)
